Pathway: O-Antigen nucleotide sugar biosynthesis - Gimibacter soli
KEGG pathway gso00541
Organism: Gimibacter soli (Prokaryotes > Bacteria > Alphaproteobacteria > Gimibacter)
Projected from a reference pathway through KEGG orthologs, so not all of it need apply to this organism.
Class: Metabolism > Glycan biosynthesis and metabolism

CMP-KDO biosynthesis, ribulose-5P => CMP-KDO (module M00063, complete in this genome)
(1) D-Ribulose 5-phosphate <=> D-Arabinose 5-phosphate. D-Arabinose 5-phosphate <=> D-Ribulose 5-phosphate (R01530, EC 5.3.1.13). Catalysed by arabinose-5-phosphate isomerase: PH603_04970.
(2) D-Arabinose 5-phosphate => 3-Deoxy-D-manno-octulosonate 8-phosphate. 3-Deoxy-D-manno-octulosonate 8-phosphate + Orthophosphate <=> Phosphoenolpyruvate + D-Arabinose 5-phosphate + H2O (R03254, EC 2.5.1.55). Catalysed by 2-dehydro-3-deoxyphosphooctonate aldolase (KDO 8-P synthase): kdsA (PH603_04930).
(3) 3-Deoxy-D-manno-octulosonate 8-phosphate => 3-Deoxy-D-manno-octulosonate. 3-Deoxy-D-manno-octulosonate 8-phosphate + H2O <=> 3-Deoxy-D-manno-octulosonate + Orthophosphate (R03350, EC 3.1.3.45). Catalysed by 3-deoxy-D-manno-octulosonate 8-phosphate phosphatase (KDO 8-P phosphatase): PH603_04935.
(4) 3-Deoxy-D-manno-octulosonate => CMP-3-deoxy-D-manno-octulosonate. CTP + 3-Deoxy-D-manno-octulosonate <=> Diphosphate + CMP-3-deoxy-D-manno-octulosonate (R03351, EC 2.7.7.38). Catalysed by 3-deoxy-manno-octulosonate cytidylyltransferase (CMP-KDO synthetase): kdsB (PH603_04940).

dTDP-L-Rha biosynthesis, Glc-1P => dTDP-L-Rha (module M00793, complete in this genome)
(1) D-Glucose 1-phosphate => dTDP-glucose. dTTP + D-Glucose 1-phosphate <=> Diphosphate + dTDP-glucose (R02328, EC 2.7.7.24). Catalysed by glucose-1-phosphate thymidylyltransferase: rfbA (PH603_05075).
(2) dTDP-glucose => dTDP-4-oxo-6-deoxy-D-glucose. dTDP-glucose <=> dTDP-4-oxo-6-deoxy-D-glucose + H2O (R06513, EC 4.2.1.46). Catalysed by dTDP-glucose 4,6-dehydratase: rfbB (PH603_05085).
(3) dTDP-4-oxo-6-deoxy-D-glucose <=> dTDP-4-dehydro-beta-L-rhamnose (R06514, EC 5.1.3.13). Catalysed by dTDP-4-dehydrorhamnose 3,5-epimerase: rfbC (PH603_05090).
(4) dTDP-4-dehydro-beta-L-rhamnose => dTDP-L-rhamnose. dTDP-L-rhamnose + NADP+ <=> dTDP-4-dehydro-beta-L-rhamnose + NADPH + H+ (R02777, EC 1.1.1.133). Catalysed by dTDP-4-dehydrorhamnose reductase: rfbD (PH603_05080).

Further reactions
  UDP-N-acetyl-alpha-D-glucosamine => UDP-2-acetamido-2,6-dideoxy-beta-L-arabino-hexos-4-ulose. UDP-N-acetyl-alpha-D-glucosamine <=> UDP-2-acetamido-2,6-dideoxy-beta-L-arabino-hexos-4-ulose + H2O (R09697, EC 4.2.1.115). Catalysed by UDP-N-acetylglucosamine 4,6-dehydratase: pseB (PH603_10905).
  UDP-glucose => UDP-glucuronate. UDP-glucose + H2O + 2 NAD+ <=> UDP-glucuronate + 2 NADH + 2 H+ (R00286, EC 1.1.1.22). Catalysed by UDPglucose 6-dehydrogenase: PH603_02135, PH603_10955.
  D-Mannose 1-phosphate <=> GDP-mannose. GTP + D-Mannose 1-phosphate <=> Diphosphate + GDP-mannose (R00885, EC 2.7.7.13). Catalysed by mannose-1-phosphate guanylyltransferase / mannose-6-phosphate isomerase: PH603_05100.
  D-Glucose 1-phosphate <=> UDP-glucose. UTP + D-Glucose 1-phosphate <=> Diphosphate + UDP-glucose (R00289, EC 2.7.7.9). Catalysed by UTP--glucose-1-phosphate uridylyltransferase: galU (PH603_05105).
  N-Acetyl-alpha-D-glucosamine 1-phosphate => UDP-N-acetyl-alpha-D-glucosamine. UTP + N-Acetyl-alpha-D-glucosamine 1-phosphate <=> Diphosphate + UDP-N-acetyl-alpha-D-glucosamine (R00416, EC 2.7.7.23). Catalysed by bifunctional UDP-N-acetylglucosamine pyrophosphorylase / glucosamine-1-phosphate N-acetyltransferase: glmU (PH603_05135).

Modules complete in this genome
  CMP-KDO biosynthesis, ribulose-5P => CMP-KDO (M00063)
  dTDP-L-Rha biosynthesis, Glc-1P => dTDP-L-Rha (M00793)
